UDP-alpha-D-xylose biosynthesis in Celeribacter neptunius

Class: Nucleotide-sugar biosynthesis. Proteins placed by automatic annotation (unreviewed entries).

Other members. Genes: SAMN04487991_1719 (A0A1I3PLU0)
